Glutathione biosynthesis in Rhizoctonia solani AG-1 IB

Class: Sulfur metabolism. Proteins placed by automatic annotation (unreviewed entries).

Sub-pathway: glutathione from L-cysteine and L-glutamate
Step 1 of 2: glutamate--cysteine ligase (EC 6.3.2.2). Genes: GCLC (RSOLAG1IB_08441, M5C7A2), RSOLAG1IB_03892 (A0A0B7FUX0), gclc (RSOLAG1IB_03891, A0A0B7FWQ5)
  L-cysteine + L-glutamate + ATP = gamma-L-glutamyl-L-cysteine + ADP + phosphate + H(+) [RHEA:13285]
Step 2 of 2: glutathione synthase (EC 6.3.2.3). Genes: RSOLAG1IB_08152 (A0A0B7FIV9)
  gamma-L-glutamyl-L-cysteine + glycine + ATP = glutathione + ADP + phosphate + H(+) [RHEA:13557]

Not placed at a step:
Other members. Genes: RSOLAG1IB_01184 (A0A0B7FAV0)
